Organism: Homo sapiens
Evidence: text mining, prediction, high-throughput screens or automatic expansion of pathway diagrams; not curated as such by hand

Text-mined or predicted regulation:
E2F4 (Transcription factor E2F4) regulates transcription of [this gene product] [HTRIdb, PAZAR, DoRothEA confidence D; PMID 17531812]
Transcription factors without a cited paper, each regulates transcription of [this gene product]: CEBPA, CTCF, EGR1, ESR1, ETS1, FOXA1, GATA2, HNF4A, MITF, PRDM14, SPI1, TFAP2C, TP53, ZNF263 [PAZAR, DoRothEA confidence D]; FOS, GATA3 [HOCOMOCO, PAZAR, DoRothEA confidence C]; RUNX1 [JASPAR, PAZAR, DoRothEA confidence C]; STAT5B, ZNF207 [ReMap, DoRothEA confidence D]

Target: GPR107
Identifier: Q5VW38
Protein name: Protein GPR107